Tricarboxylic acid cycle in Aureicoccus marinus

Class: Carbohydrate metabolism. Proteins placed by automatic annotation (unreviewed entries).

Sub-pathway: (S)-malate from fumarate
Step 1 of 1: fumarate hydratase (EC 4.2.1.2). Genes: fumC (BST99_04580, A0A2S7T596)
  (S)-malate = fumarate + H2O [RHEA:12460]

Sub-pathway: isocitrate from oxaloacetate
Step 1 of 2: citrate synthase (unknown stereospecificity) (EC 2.3.3.16); citrate (Si)-synthase (EC 2.3.3.1). Genes: BST99_00645 (A0A2S7T4P8)
  oxaloacetate + acetyl-CoA + H2O = citrate + CoA + H(+) [RHEA:16845]
Step 2 of 2: aconitate hydratase (EC 4.2.1.3). Genes: BST99_06960 (A0A2S7T7F9)
  citrate = D-threo-isocitrate [RHEA:10336]

Sub-pathway: succinate from succinyl-CoA (ligase route)
Step 1 of 1: succinate--CoA ligase (ADP-forming) (EC 6.2.1.5); succinate--CoA ligase (GDP-forming) (EC 6.2.1.4). Genes: sucC (BST99_01630, A0A2S7T4W9), sucD (BST99_04245, A0A2S7T623)
  succinate + ATP + CoA = succinyl-CoA + ADP + phosphate [RHEA:17661]
  GTP + succinate + CoA = succinyl-CoA + GDP + phosphate [RHEA:22120]
